L-methionine biosynthesis via de novo pathway in Alectura lathami

Class: Amino-acid biosynthesis. Proteins placed by automatic annotation (unreviewed entries).

Other members. Genes: Bhmt (ALELAT_R05342, A0A7L0WML3)
